XMP biosynthesis via de novo pathway in Gluconacetobacter azotocaptans

Class: Purine metabolism. Proteins placed by automatic annotation (unreviewed entries).

Sub-pathway: XMP from IMP
Step 1 of 1: IMP dehydrogenase (EC 1.1.1.205). Genes: guaB (HLH34_12155, A0A7W4JTQ2)
  IMP + NAD(+) + H2O = XMP + NADH + H(+) [RHEA:11708]
